Redox homeostasis > thiol-based redox regulation > thioredoxin activities
Actinidia chinensis, MapMan bin assignment (PLAZA 5.0)

Identifier: 10.4.3
Parent bin: Redox homeostasis > thiol-based redox regulation
Child terms with annotated genes: Redox homeostasis > thiol-based redox regulation > thioredoxin activities > F-type thioredoxin (2); Redox homeostasis > thiol-based redox regulation > thioredoxin activities > plastidial thioredoxin (CDSP32) (2); Redox homeostasis > thiol-based redox regulation > thioredoxin activities > H-type thioredoxin (13); Redox homeostasis > thiol-based redox regulation > thioredoxin activities > X-type thioredoxin (1); Redox homeostasis > thiol-based redox regulation > thioredoxin activities > atypical thioredoxin (ACHT) (6); Redox homeostasis > thiol-based redox regulation > thioredoxin activities > Y-type thioredoxin (2); Redox homeostasis > thiol-based redox regulation > thioredoxin activities > Z-type thioredoxin (3); Redox homeostasis > thiol-based redox regulation > thioredoxin activities > nucleoredoxin (5); Redox homeostasis > thiol-based redox regulation > thioredoxin activities > plastidial thioredoxin (WCRKC) (3)

Redox homeostasis > thiol-based redox regulation > thioredoxin activities > F-type thioredoxin (2):
- Actinidia03277
- Actinidia06800

Redox homeostasis > thiol-based redox regulation > thioredoxin activities > plastidial thioredoxin (CDSP32) (2):
Actinidia37955, Actinidia29770

Redox homeostasis > thiol-based redox regulation > thioredoxin activities > H-type thioredoxin (13):
Actinidia01182, Actinidia05128, Actinidia06067, Actinidia09071, Actinidia11496, Actinidia11833, Actinidia13634, Actinidia15369, Actinidia19228, Actinidia22507, Actinidia29022, Actinidia29804, Actinidia36029

Redox homeostasis > thiol-based redox regulation > thioredoxin activities > X-type thioredoxin (1):
Actinidia04326

Redox homeostasis > thiol-based redox regulation > thioredoxin activities > atypical thioredoxin (ACHT) (6):
- Actinidia37617
- Actinidia17312
- Actinidia39721
- Actinidia19033
- Actinidia35006
- Actinidia38622

Redox homeostasis > thiol-based redox regulation > thioredoxin activities > Y-type thioredoxin (2):
- Actinidia10643
- Actinidia17785

Redox homeostasis > thiol-based redox regulation > thioredoxin activities > Z-type thioredoxin (3):
Actinidia06230, Actinidia12748, Actinidia10152

Redox homeostasis > thiol-based redox regulation > thioredoxin activities > nucleoredoxin (5):
Actinidia15049 Actinidia15050 Actinidia15458 Actinidia17016 Actinidia25734

Redox homeostasis > thiol-based redox regulation > thioredoxin activities > plastidial thioredoxin (WCRKC) (3):
Actinidia38589, Actinidia06742, Actinidia17282
